Organism: Streptomyces collinus Tu 365. Proteins placed by automatic annotation (unreviewed entries).

Sub-pathway: N(2)-acetyl-L-ornithine from L-glutamate
Step 1 of 4: amino-acid N-acetyltransferase (EC 2.3.1.1); glutamate N-acetyltransferase (EC 2.3.1.35). Genes: argJ (B446_08180, S5VJ64)
  L-glutamate + acetyl-CoA = N-acetyl-L-glutamate + CoA + H(+) [RHEA:24292]
  N(2)-acetyl-L-ornithine + L-glutamate = N-acetyl-L-glutamate + L-ornithine [RHEA:15349]
Step 2 of 4: acetylglutamate kinase (EC 2.7.2.8). Genes: argB (B446_08175, S5UZS5)
  N-acetyl-L-glutamate + ATP = N-acetyl-L-glutamyl 5-phosphate + ADP [RHEA:14629]
Step 3 of 4: N-acetyl-gamma-glutamyl-phosphate reductase (EC 1.2.1.38). Genes: argC (B446_08185, S5URK7), lysY (B446_19850, S5VJL8)
  N-acetyl-L-glutamate 5-semialdehyde + phosphate + NADP(+) = N-acetyl-L-glutamyl 5-phosphate + NADPH + H(+) [RHEA:21588]
Step 4 of 4: acetylornithine transaminase (EC 2.6.1.11). Genes: argD (B446_08170, S5UN66)
  N(2)-acetyl-L-ornithine + 2-oxoglutarate = N-acetyl-L-glutamate 5-semialdehyde + L-glutamate [RHEA:18049]

Sub-pathway: carbamoyl phosphate from bicarbonate
Step 1 of 1: carbamoyl-phosphate synthase (glutamine-hydrolyzing) (EC 6.3.5.5). Genes: carA (B446_07665, S5VCX4)
  hydrogencarbonate + L-glutamine + 2 ATP + H2O = carbamoyl phosphate + L-glutamate + 2 ADP + phosphate + 2 H(+) [RHEA:18633]
  L-glutamine + H2O = L-glutamate + NH4(+) [RHEA:15889]
Step 1 of 1: carbamoyl-phosphate synthase (glutamine-hydrolyzing) (EC 6.3.5.5); carbamoyl-phosphate synthase (ammonia) (EC 6.3.4.16). Genes: carB (B446_07660, S5URA3)
  hydrogencarbonate + L-glutamine + 2 ATP + H2O = carbamoyl phosphate + L-glutamate + 2 ADP + phosphate + 2 H(+) [RHEA:18633]
  hydrogencarbonate + NH4(+) + 2 ATP = carbamoyl phosphate + 2 ADP + phosphate + 2 H(+) [RHEA:18029]

Sub-pathway: L-arginine from L-ornithine and carbamoyl phosphate
Step 2 of 3: argininosuccinate synthase (EC 6.3.4.5). Genes: argG (B446_28830, S5VPR6)
  L-citrulline + L-aspartate + ATP = 2-(N(omega)-L-arginino)succinate + AMP + diphosphate + H(+) [RHEA:10932]
Step 3 of 3: argininosuccinate lyase (EC 4.3.2.1). Genes: argH (B446_08080, S5VJ49)
  2-(N(omega)-L-arginino)succinate = fumarate + L-arginine [RHEA:24020]

Not placed at a step:
Other members. Genes: B446_01560 (S5V1U1), argR (B446_08165, S5VD68)

Pathway: L-arginine biosynthesis (amino-acid biosynthesis) in Streptomyces collinus Tu 365.
